Organism: Afipia carboxidovorans OM5, genome GCF_000218565.1 (Alphaproteobacteria); 10 of 12 orthologous groups of one pathway present.

- ArgJ, Glutamate N-acetyltransferase (ornithine transacetylase) (COG1364; EC 2.3.1.1;EC 2.3.1.35): OCA5_RS02140 (WP_012561267.1, 417 aa)
- ArgB, N-acetylglutamate kinase (COG0548; EC 2.7.2.8): OCA5_RS03040 (WP_012564659.1, 295 aa)
- ArgC, N-acetyl-gamma-glutamylphosphate reductase (COG0002; EC 1.2.1.38): OCA5_RS10135 (WP_012563157.1, 352 aa)
- ArgD, Acetylornithine aminotransferase (COG4992; EC 2.6.1.11;EC 2.6.1.17): OCA5_RS07085 (WP_012563800.1, 463 aa), OCA5_RS16530 (WP_012561828.1, 407 aa)
- ArgE, Acetylornithine deacetylase (COG0624; EC 3.5.1.16): OCA5_RS03025 (WP_012564662.1, 384 aa), OCA5_RS03845 (WP_244396090.1, 404 aa), OCA5_RS06905 (WP_041559659.1, 419 aa), OCA5_RS07195 (WP_012563776.1, 466 aa)
- CarA, Carbamoylphosphate synthase small subunit (COG0505; EC 6.3.5.5): OCA5_RS14255 (WP_013913307.1, 396 aa)
- CarB, Carbamoylphosphate synthase large subunit (COG0458; EC 6.3.5.5): OCA5_RS14275 (WP_012562295.1, 1109 aa)
- ArgF, Ornithine carbamoyltransferase (COG0078; EC 2.1.3.3): OCA5_RS16525 (WP_012561829.1, 311 aa)
- ArgG, Argininosuccinate synthase (COG0137; EC 6.3.4.5): OCA5_RS01140 (WP_012561474.1, 445 aa)
- ArgH, Argininosuccinate lyase (COG0165; EC 4.3.2.1): OCA5_RS16005 (WP_013913388.1, 465 aa)
Not found in this genome: ArgA (COG1246), ArgD (COG0160)

Pathway or system: Arginine biosynthesis.
